Organism: Treponema porcinum. Proteins placed by automatic annotation (unreviewed entries).

Sub-pathway: L-asparagine from L-aspartate (ammonia route)
Step 1 of 1: aspartate--ammonia ligase (EC 6.3.1.1). Genes: asnA (SAMN02745149_00440, A0A1T4JJI6)
  L-aspartate + NH4(+) + ATP = L-asparagine + AMP + diphosphate + H(+) [RHEA:11372]

Pathway: L-asparagine biosynthesis (amino-acid biosynthesis) in Treponema porcinum.
